One subsystem of KBase model GCF_000725365.1, a genome-scale metabolic model of Terribacillus saccharophilus: 4 reactions and 4 genes.
The model file names no subsystems; reactions are grouped by the subsystem or pathway that their identifiers have in BiGG, VMH, KEGG or MetaCyc, so a group may be only a fragment of its pathway.

reaction | equation | compartment | EC | gene rule | PMID
L-lactate reversible transport via proton symport | H+ [extracellular space] + L-Lactate [extracellular space] <=> H+ [cytosol] + L-Lactate [cytosol] | several | - | GZ22_RS02065 | -
L-lysine reversible transport via proton symport | L-Lysine [extracellular space] + H+ [extracellular space] <=> L-Lysine [cytosol] + H+ [cytosol] | several | - | GZ22_RS11540 and GZ22_RS02140 | -
phosphate transport in/out via three Na+ symporter | Phosphate [extracellular space] + 3 Na+ [extracellular space] <=> Phosphate [cytosol] + 3 Na+ [cytosol] | several | 2.A.58.-.- | GZ22_RS08935 | -
calcium transport in/out via proton antiporter | Ca2+ [extracellular space] + H+ [cytosol] => Ca2+ [cytosol] + H+ [extracellular space] | several | 2.A.19.-.- | - | -

Subsystem: Transport, extracellular